UDP-alpha-D-glucuronate biosynthesis in Candidatus Termititenax persephonae

Class: Nucleotide-sugar biosynthesis. Proteins placed by automatic annotation (unreviewed entries).

Sub-pathway: UDP-alpha-D-glucuronate from UDP-alpha-D-glucose
Step 1 of 1: UDP-glucose 6-dehydrogenase (EC 1.1.1.22). Genes: tuaD (NO2_0631, A0A388TH61)
  UDP-alpha-D-glucose + 2 NAD(+) + H2O = UDP-alpha-D-glucuronate + 2 NADH + 3 H(+) [RHEA:23596]
